One subsystem of EMBL GEMs Gordonia desulfuricans NBRC 100010, a genome-scale metabolic model of Gordonia desulfuricans NBRC 100010: 82 reactions and 49 genes.
The model file names no subsystems; reactions are grouped by the subsystem or pathway that their identifiers have in BiGG, VMH, KEGG or MetaCyc, so a group may be only a fragment of its pathway.

reaction | equation | compartment | EC | gene rule | PMID
3-oxoacyl-[acyl-carrier-protein] reductase (n-C4:0) | Acetoacetyl-ACP + H+ + NADPH <-> (3R)-3-Hydroxyacyl-[acyl-carrier protein] + NADP+ | cytosol | 1.1.1.100 | WP_020789840.1 or WP_059036271.1 or WP_059036843.1 or WP_059036844.1 or WP_059036914.1 or WP_059039090.1 | -
3-hydroxyacyl-[acyl-carrier-protein] dehydratase (n-C4:0) | (3R)-3-Hydroxyacyl-[acyl-carrier protein] -> But-2-enoyl-[acyl-carrier protein] + H2O | cytosol | 4.2.1.58 | - | -
Enoyl-[acyl-carrier-protein] reductase (NADH) (n-C4:0) | But-2-enoyl-[acyl-carrier protein] + H+ + NADH -> Butyryl-ACP (n-C4:0ACP) + NAD+ | cytosol | 2.3.1.- | WP_059036841.1 | -
3-oxoacyl-[acyl-carrier-protein] synthase (n-C6:0) | Butyryl-ACP (n-C4:0ACP) + H+ + Malonyl-[acyl-carrier protein] -> 3-Oxohexanoyl-[acyl-carrier protein] + Acyl carrier protein + CO2 | cytosol | 2.3.1.86 | WP_059036368.1 | -
3-oxoacyl-[acyl-carrier-protein] reductase (n-C6:0) | 3-Oxohexanoyl-[acyl-carrier protein] + H+ + NADPH <-> (R)-3-Hydroxyhexanoyl-[acyl-carrier protein] + NADP+ | cytosol | 2.3.1.86 | WP_020789840.1 or WP_059036271.1 or WP_059036843.1 or WP_059036844.1 or WP_059036914.1 or WP_059039090.1 | -
3-hydroxyacyl-[acyl-carrier-protein] dehydratase (n-C6:0) | (R)-3-Hydroxyhexanoyl-[acyl-carrier protein] -> H2O + Trans-Hex-2-enoyl-[acyl-carrier protein] | cytosol | 4.2.1.59 | - | -
Enoyl-[acyl-carrier-protein] reductase (NADH) (n-C6:0) | H+ + NADH + Trans-Hex-2-enoyl-[acyl-carrier protein] -> Hexanoyl-ACP (n-C6:0ACP) + NAD+ | cytosol | 2.3.1.- | WP_059036841.1 | -
3-oxoacyl-[acyl-carrier-protein] synthase (n-C8:0) | H+ + Hexanoyl-ACP (n-C6:0ACP) + Malonyl-[acyl-carrier protein] -> 3-Oxooctanoyl-[acyl-carrier protein] + Acyl carrier protein + CO2 | cytosol | 2.3.1.86 | WP_059036368.1 | -
3-oxoacyl-[acyl-carrier-protein] reductase (n-C8:0) | 3-Oxooctanoyl-[acyl-carrier protein] + H+ + NADPH <-> (R)-3-Hydroxyoctanoyl-[acyl-carrier protein] + NADP+ | cytosol | 2.3.1.86 | WP_020789840.1 or WP_059036271.1 or WP_059036843.1 or WP_059036844.1 or WP_059036914.1 or WP_059039090.1 | -
3-hydroxyacyl-[acyl-carrier-protein] dehydratase (n-C8:0) | (R)-3-Hydroxyoctanoyl-[acyl-carrier protein] -> H2O + Trans-Oct-2-enoyl-[acyl-carrier protein] | cytosol | 4.2.1.59 | - | -
Enoyl-[acyl-carrier-protein] reductase (NADH) (n-C8:0) | H+ + NADH + Trans-Oct-2-enoyl-[acyl-carrier protein] -> NAD+ + Octanoyl-ACP (n-C8:0ACP) | cytosol | 2.3.1.- | WP_059036841.1 | -
3-oxoacyl-[acyl-carrier-protein] synthase (n-C10:0) | H+ + Malonyl-[acyl-carrier protein] + Octanoyl-ACP (n-C8:0ACP) -> 3-Oxodecanoyl-[acyl-carrier protein] + Acyl carrier protein + CO2 | cytosol | 2.3.1.86 | WP_059036368.1 | -
3-oxoacyl-[acyl-carrier-protein] reductase (n-C10:0) | 3-Oxodecanoyl-[acyl-carrier protein] + H+ + NADPH <-> (R)-3-Hydroxydecanoyl-[acyl-carrier protein] + NADP+ | cytosol | 2.3.1.86 | WP_020789840.1 or WP_059036271.1 or WP_059036843.1 or WP_059036844.1 or WP_059036914.1 or WP_059039090.1 | -
3-hydroxyacyl-[acyl-carrier-protein] dehydratase (n-C10:0) | (R)-3-Hydroxydecanoyl-[acyl-carrier protein] -> H2O + Trans-Dec-2-enoyl-[acyl-carrier protein] | cytosol | 4.2.1.59 | - | -
Enoyl-[acyl-carrier-protein] reductase (NADH) (n-C10:0) | H+ + NADH + Trans-Dec-2-enoyl-[acyl-carrier protein] -> Decanoyl-ACP (n-C10:0ACP) + NAD+ | cytosol | 2.3.1.- | WP_059036841.1 | -
3-oxoacyl-[acyl-carrier-protein] synthase (n-C12:0) | Decanoyl-ACP (n-C10:0ACP) + H+ + Malonyl-[acyl-carrier protein] -> 3-Oxododecanoyl-[acyl-carrier protein] + Acyl carrier protein + CO2 | cytosol | 2.3.1.86 | WP_059036368.1 | -
3-oxoacyl-[acyl-carrier-protein] reductase (n-C12:0) | 3-Oxododecanoyl-[acyl-carrier protein] + H+ + NADPH <-> (R)-3-Hydroxydodecanoyl-[acyl-carrier protein] + NADP+ | cytosol | 2.3.1.86 | WP_020789840.1 or WP_059036271.1 or WP_059036843.1 or WP_059036844.1 or WP_059036914.1 or WP_059039090.1 | -
3-hydroxyacyl-[acyl-carrier-protein] dehydratase (n-C12:0) | (R)-3-Hydroxydodecanoyl-[acyl-carrier protein] -> H2O + Trans-Dodec-2-enoyl-[acyl-carrier protein] | cytosol | 4.2.1.59 | - | -
Enoyl-[acyl-carrier-protein] reductase (NADH) (n-C12:0) | H+ + NADH + Trans-Dodec-2-enoyl-[acyl-carrier protein] -> Dodecanoyl-ACP (n-C12:0ACP) + NAD+ | cytosol | 2.3.1.- | WP_059036841.1 | -
3-oxoacyl-[acyl-carrier-protein] synthase (n-C14:0) | Dodecanoyl-ACP (n-C12:0ACP) + H+ + Malonyl-[acyl-carrier protein] -> 3-Oxotetradecanoyl-[acyl-carrier protein] + Acyl carrier protein + CO2 | cytosol | 2.3.1.86 | WP_059036368.1 | -
3-oxoacyl-[acyl-carrier-protein] reductase (n-C14:0) | 3-Oxotetradecanoyl-[acyl-carrier protein] + H+ + NADPH <-> (R)-3-Hydroxytetradecanoyl-[acyl-carrier protein] + NADP+ | cytosol | 2.3.1.86 | WP_020789840.1 or WP_059036271.1 or WP_059036843.1 or WP_059036844.1 or WP_059036914.1 or WP_059039090.1 | -
3-hydroxyacyl-[acyl-carrier-protein] dehydratase (n-C14:0) | (R)-3-Hydroxytetradecanoyl-[acyl-carrier protein] -> H2O + Trans-Tetradec-2-enoyl-[acyl-carrier protein] | cytosol | 4.2.1.59 | - | -
Enoyl-[acyl-carrier-protein] reductase (NADH) (n-C14:0) | H+ + NADH + Trans-Tetradec-2-enoyl-[acyl-carrier protein] -> Myristoyl-ACP (n-C14:0ACP) + NAD+ | cytosol | 2.3.1.- | WP_059036841.1 | -
3-oxoacyl-[acyl-carrier-protein] synthase (n-C16:0) | H+ + Malonyl-[acyl-carrier protein] + Myristoyl-ACP (n-C14:0ACP) -> 3-Oxohexadecanoyl-[acyl-carrier protein] + Acyl carrier protein + CO2 | cytosol | 2.3.1.86 | WP_059036368.1 | -
3-oxoacyl-[acyl-carrier-protein] reductase (n-C16:0) | 3-Oxohexadecanoyl-[acyl-carrier protein] + H+ + NADPH <-> R-3-hydroxypalmitoyl-[acyl-carrier protein] + NADP+ | cytosol | 2.3.1.86 | WP_020789840.1 or WP_059036271.1 or WP_059036843.1 or WP_059036844.1 or WP_059036914.1 or WP_059039090.1 | -
3-hydroxyacyl-[acyl-carrier-protein] dehydratase (n-C16:0) | R-3-hydroxypalmitoyl-[acyl-carrier protein] -> H2O + Trans-Hexadec-2-enoyl-[acyl-carrier protein] | cytosol | 4.2.1.59 | - | -
Enoyl-[acyl-carrier-protein] reductase (NADH) (n-C16:0) | H+ + NADH + Trans-Hexadec-2-enoyl-[acyl-carrier protein] -> NAD+ + Palmitoyl-ACP (n-C16:0ACP) | cytosol | 1.3.1.9 | WP_059036841.1 | -
3-oxoacyl-[acyl-carrier-protein] synthase (n-C18:0) | H+ + Malonyl-[acyl-carrier protein] + Palmitoyl-ACP (n-C16:0ACP) -> 3-Oxooctadecanoyl-[acyl-carrier protein] + Acyl carrier protein + CO2 | cytosol | 2.3.1.41 | WP_059036368.1 | -
3-oxoacyl-[acyl-carrier-protein] reductase (n-C18:0) | 3-Oxooctadecanoyl-[acyl-carrier protein] + H+ + NADPH <-> (R)-3-Hydroxyoctadecanoyl-[acyl-carrier protein] + NADP+ | cytosol | 1.1.1.100 | WP_020789840.1 or WP_059036271.1 or WP_059036843.1 or WP_059036844.1 or WP_059036914.1 or WP_059039090.1 | -
3-hydroxyacyl-[acyl-carrier-protein] dehydratase (n-C18:0) | (R)-3-Hydroxyoctadecanoyl-[acyl-carrier protein] -> H2O + Trans-octadec-2-enoyl-[acyl-carrier protein] | cytosol | 4.2.1.61 | - | -
Enoyl-[acyl-carrier-protein] reductase (NADH) (n-C18:0) | H+ + NADH + Trans-octadec-2-enoyl-[acyl-carrier protein] -> NAD+ + Octadecanoyl-ACP (n-C18:0ACP) | cytosol | 1.3.1.9 | WP_059036841.1 | -
Acyl-[acyl-carrier-protein] synthetase  (n-C16:1) | Acyl carrier protein + ATP + Hexadecenoate (n-C16:1) -> AMP + Cis-hexadec-9-enoyl-[acyl-carrier protein] (n-C16:1) + Diphosphate | cytosol | - | - | -
3-oxoacyl-[acyl-carrier-protein] synthase (n-C18:1) | H+ + Cis-hexadec-9-enoyl-[acyl-carrier protein] (n-C16:1) + Malonyl-[acyl-carrier protein] -> 3-oxo-cis-vacc-11-enoyl-[acyl-carrier protein] + Acyl carrier protein + CO2 | cytosol | 2.3.1.179 | WP_059036368.1 | -
3-oxoacyl-[acyl-carrier-protein] reductase (n-C18:1) | 3-oxo-cis-vacc-11-enoyl-[acyl-carrier protein] + H+ + NADPH -> (R)-3-hydroxy-cis-vacc-11-enoyl-[acyl-carrier protein] + NADP+ | cytosol | 1.1.1.100 | WP_020789840.1 or WP_059036271.1 or WP_059036843.1 or WP_059036844.1 or WP_059036914.1 or WP_059039090.1 | -
3-hydroxyacyl-[acyl-carrier-protein] dehydratase (n-C18:1) | (R)-3-hydroxy-cis-vacc-11-enoyl-[acyl-carrier protein] -> H2O + Trans-3-cis-11-vacceoyl-[acyl-carrier protein] | cytosol | 4.2.1.61 | - | -
Enoyl-[acyl-carrier-protein] reductase (NADH) (n-C18:1) | H+ + NADH + Trans-3-cis-11-vacceoyl-[acyl-carrier protein] -> NAD+ + Cis-octadec-11-enoyl-[acyl-carrier protein] (n-C18:1) | cytosol | 1.3.1.9 | WP_059036841.1 | -
D-alanine-D-alanine ligase (reversible) | 2 D-Alanine + ATP <-> ADP + D-Alanyl-D-alanine + H+ + Phosphate | cytosol | 6.3.2.4 | WP_053777364.1 or WP_059037106.1 | -
UDP-N-acetylmuramoyl-L-alanyl-D-glutamyl-meso-2,6-diaminopimeloyl-D-alanyl-D-alanine synthetase | D-Alanyl-D-alanine + ATP + UDP-N-acetylmuramoyl-L-alanyl-D-gamma-glutamyl-meso-2,6-diaminopimelate -> ADP + H+ + Phosphate + UDP-N-acetylmuramoyl-L-alanyl-D-glutamyl-meso-2,6-diaminopimeloyl-D-alanyl-D-alanine | cytosol | 6.3.2.10 | WP_059037105.1 | -
Phospho-N-acetylmuramoyl-pentapeptide-transferase (meso-2,6-diaminopimelate) | Undecaprenyl phosphate + UDP-N-acetylmuramoyl-L-alanyl-D-glutamyl-meso-2,6-diaminopimeloyl-D-alanyl-D-alanine -> Undecaprenyl-diphospho-N-acetylmuramoyl-L-alanyl-D-glutamyl-meso-2,6-diaminopimeloyl-D-alanyl-D-alanine + UMP | cytosol | 2.7.8.13 | WP_020791153.1 | -
UDP-N-acetylglucosamine-N-acetylmuramyl-(pentapeptide)pyrophosphoryl-undecaprenol N-acetylglucosamine transferase | UDP-N-acetyl-D-glucosamine + Undecaprenyl-diphospho-N-acetylmuramoyl-L-alanyl-D-glutamyl-meso-2,6-diaminopimeloyl-D-alanyl-D-alanine -> H+ + Undecaprenyl-diphospho-N-acetylmuramoyl-(N-acetylglucosamine)-L-ala-D-glu-meso-2,6-diaminopimeloyl-D-ala-D-ala + UDP | cytosol | 2.4.1.227 | WP_059036481.1 | -
Ethanolamine ammonia-lyase | Ethanolamine -> Acetaldehyde + Ammonium | cytosol | 4.3.1.7 | WP_059039561.1 and WP_059039562.1 | -
Fatty-acid-CoA ligase (decanoate transport via vectoral Co-A coupling) | ATP [cytosol] + CoA [cytosol] + Decanoate (n-C10:0) [periplasm] + H+ [periplasm] -> AMP [cytosol] + Decanoyl-CoA (n-C10:0CoA) [cytosol] + H+ [cytosol] + Diphosphate [cytosol] | several | - | WP_020790836.1 or WP_059035577.1 or WP_059036187.1 or WP_059036684.1 or WP_059036989.1 or WP_059037559.1 or WP_059037986.1 or WP_059039127.1 or WP_059039313.1 or WP_059039314.1 | -
Fatty-acid-CoA ligase (dodecanoate transport via vectoral Co-A coupling) | ATP [cytosol] + CoA [cytosol] + Dodecanoate (n-C12:0) [periplasm] + H+ [periplasm] -> AMP [cytosol] + Dodecanoyl-CoA (n-C12:0CoA) [cytosol] + H+ [cytosol] + Diphosphate [cytosol] | several | - | WP_020790836.1 or WP_059035577.1 or WP_059036187.1 or WP_059036684.1 or WP_059036989.1 or WP_059037559.1 or WP_059037986.1 or WP_059039127.1 or WP_059039313.1 or WP_059039314.1 | -
Fatty-acid-CoA thioesterase (dodecanoate) | Dodecanoyl-CoA (n-C12:0CoA) + H2O -> CoA + Dodecanoate (n-C12:0) + H+ | cytosol | 3.1.2.2 | - | -
Fatty-acid-CoA ligase (tetradecanoate transport via vectoral Co-A coupling) | ATP [cytosol] + CoA [cytosol] + H+ [periplasm] + Tetradecanoate (n-C14:0) [periplasm] -> AMP [cytosol] + H+ [cytosol] + Diphosphate [cytosol] + Tetradecanoyl-CoA (n-C14:0CoA) [cytosol] | several | - | WP_020790836.1 or WP_059035577.1 or WP_059036187.1 or WP_059036684.1 or WP_059036989.1 or WP_059037559.1 or WP_059037986.1 or WP_059039127.1 or WP_059039313.1 or WP_059039314.1 | -
Fatty-acid-CoA thioesterase (tetradecanoate) | H2O + Tetradecanoyl-CoA (n-C14:0CoA) -> CoA + H+ + Tetradecanoate (n-C14:0) | cytosol | 3.1.2.2 | WP_059036525.1 or WP_059039959.1 | -
Fatty-acid-CoA ligase (tetradecenoate transport via vectoral Co-A coupling) | ATP [cytosol] + CoA [cytosol] + H+ [periplasm] + Tetradecenoate (n-C14:1) [periplasm] -> AMP [cytosol] + H+ [cytosol] + Diphosphate [cytosol] + Tetradecenoyl-CoA (n-C14:1CoA) [cytosol] | several | - | WP_020790836.1 or WP_059035577.1 or WP_059036187.1 or WP_059036989.1 or WP_059037559.1 or WP_059037986.1 or WP_059039127.1 or WP_059039314.1 | -
Fatty-acid-CoA thioesterase (tetradecenoate) | H2O + Tetradecenoyl-CoA (n-C14:1CoA) -> CoA + H+ + Tetradecenoate (n-C14:1) | cytosol | - | - | -
Fatty-acid-CoA ligase (hexadecanoate transport via vectoral Co-A coupling) | ATP [cytosol] + CoA [cytosol] + H+ [periplasm] + Hexadecanoate (n-C16:0) [periplasm] -> AMP [cytosol] + H+ [cytosol] + Palmitoyl-CoA (n-C16:0CoA) [cytosol] + Diphosphate [cytosol] | several | - | WP_020790836.1 or WP_059035577.1 or WP_059036187.1 or WP_059036684.1 or WP_059036989.1 or WP_059037559.1 or WP_059037986.1 or WP_059039127.1 or WP_059039313.1 or WP_059039314.1 | -
Fatty-acid-CoA thioesterase (hexadecanoate) | H2O + Palmitoyl-CoA (n-C16:0CoA) -> CoA + H+ + Hexadecanoate (n-C16:0) | cytosol | 3.1.2.22 | WP_059036525.1 or WP_059039959.1 | -
Fatty-acid-CoA ligase (hexadecenoate transport via vectoral Co-A coupling) | ATP [cytosol] + CoA [cytosol] + H+ [periplasm] + Hexadecenoate (n-C16:1) [periplasm] -> AMP [cytosol] + H+ [cytosol] + Hexadecenoyl-CoA (n-C16:1CoA) [cytosol] + Diphosphate [cytosol] | several | - | WP_020790836.1 or WP_059035577.1 or WP_059036187.1 or WP_059036989.1 or WP_059037559.1 or WP_059037986.1 or WP_059039127.1 or WP_059039314.1 | -
Fatty-acid-CoA thioesterase (hexadecenoate) | H2O + Hexadecenoyl-CoA (n-C16:1CoA) -> CoA + H+ + Hexadecenoate (n-C16:1) | cytosol | - | WP_059039959.1 | -
Fatty-acid-CoA ligase (octadecanoate transport via vectoral Co-A coupling) | ATP [cytosol] + CoA [cytosol] + H+ [periplasm] + Octadecanoate (n-C18:0) [periplasm] -> AMP [cytosol] + H+ [cytosol] + Diphosphate [cytosol] + Stearoyl-CoA (n-C18:0CoA) [cytosol] | several | - | WP_020790836.1 or WP_059035577.1 or WP_059036187.1 or WP_059036989.1 or WP_059037559.1 or WP_059037986.1 or WP_059039127.1 or WP_059039314.1 | -
Fatty-acid-CoA thioesterase (octadecanoate) | H2O + Stearoyl-CoA (n-C18:0CoA) -> CoA + H+ + Octadecanoate (n-C18:0) | cytosol | 3.1.2.2 | WP_059036525.1 | -
Fatty-acid-CoA ligase (octadecenoate transport via vectoral Co-A coupling) | ATP [cytosol] + CoA [cytosol] + H+ [periplasm] + Octadecenoate (n-C18:1) [periplasm] -> AMP [cytosol] + H+ [cytosol] + Octadecenoyl-CoA (n-C18:1CoA) [cytosol] + Diphosphate [cytosol] | several | - | WP_020790836.1 or WP_059035577.1 or WP_059036187.1 or WP_059036989.1 or WP_059037559.1 or WP_059037986.1 or WP_059039127.1 or WP_059039314.1 | -
Fatty-acid-CoA ligase (hexanoate transport via vectoral Co-A coupling) | ATP [cytosol] + CoA [cytosol] + H+ [periplasm] + Hexanoate (n-C6:0) [periplasm] -> AMP [cytosol] + H+ [cytosol] + Hexanoyl-CoA (n-C6:0CoA) [cytosol] + Diphosphate [cytosol] | several | - | WP_020790836.1 or WP_059035577.1 or WP_059036187.1 or WP_059036684.1 or WP_059036989.1 or WP_059037559.1 or WP_059037986.1 or WP_059039127.1 or WP_059039313.1 or WP_059039314.1 | -
Fatty-acid-CoA ligase (octanoate transport via vectoral Co-A coupling) | ATP [cytosol] + CoA [cytosol] + H+ [periplasm] + Octanoate (n-C8:0) [periplasm] -> AMP [cytosol] + H+ [cytosol] + Octanoyl-CoA (n-C8:0CoA) [cytosol] + Diphosphate [cytosol] | several | - | WP_020790836.1 or WP_059035577.1 or WP_059036187.1 or WP_059036684.1 or WP_059036989.1 or WP_059037559.1 or WP_059037986.1 or WP_059039127.1 or WP_059039313.1 or WP_059039314.1 | -
Glucosamine-1-phosphate N-acetyltransferase | Acetyl-CoA + D-Glucosamine 1-phosphate -> N-Acetyl-D-glucosamine 1-phosphate + CoA + H+ | cytosol | 2.3.1.157 | WP_059036913.1 | -
UDP-N-acetylglucosamine diphosphorylase | N-Acetyl-D-glucosamine 1-phosphate + H+ + UTP -> Diphosphate + UDP-N-acetyl-D-glucosamine | cytosol | 2.7.7.23 | WP_059036913.1 | -
UDP-N-acetylglucosamine 1-carboxyvinyltransferase | Phosphoenolpyruvate + UDP-N-acetyl-D-glucosamine -> Phosphate + UDP-N-acetyl-3-O-(1-carboxyvinyl)-D-glucosamine | cytosol | 2.5.1.7 | WP_053778098.1 | -
UDP-N-acetylenolpyruvoylglucosamine reductase | H+ + NADPH + UDP-N-acetyl-3-O-(1-carboxyvinyl)-D-glucosamine -> NADP+ + UDP-N-acetylmuramate | cytosol | 1.3.1.98 | WP_059036802.1 | -
UDP-N-acetylmuramoyl-L-alanine synthetase | L-Alanine + ATP + UDP-N-acetylmuramate -> ADP + H+ + Phosphate + UDP-N-acetylmuramoyl-L-alanine | cytosol | 6.3.2.8 | WP_059036482.1 | -
UDP-N-acetylmuramoyl-L-alanyl-D-glutamate synthetase | ATP + D-Glutamate + UDP-N-acetylmuramoyl-L-alanine -> ADP + H+ + Phosphate + UDP-N-acetylmuramoyl-L-alanyl-D-glutamate | cytosol | 6.3.2.9 | WP_059039608.1 | -
UDP-N-acetylmuramoyl-L-alanyl-D-glutamyl-meso-2,6-diaminopimelate synthetase | Meso-2,6-Diaminoheptanedioate + ATP + UDP-N-acetylmuramoyl-L-alanyl-D-glutamate -> ADP + H+ + Phosphate + UDP-N-acetylmuramoyl-L-alanyl-D-gamma-glutamyl-meso-2,6-diaminopimelate | cytosol | 6.3.2.13 | WP_059039208.1 or WP_059039610.1 | -
Alpha-D-glucose cytidylyltransferase | CTP + D-Glucose 1-phosphate + H+ <-> Diphosphate + CDP-glucose | cytosol | 2.7.7.33 | - | -
CDP glucose 4 6 dehydratase | CDP-glucose -> H2O + CDP-4-dehydro-6-deoxy-D-glucose | cytosol | 4.2.1.45 | - | -
CDP 4 dehydro 6 deoxyglucose reductase | H+ + NADH + CDP-4-dehydro-6-deoxy-D-glucose -> H2O + NAD+ + CDP-4-dehydro-3-6-dideoxy-D-glucose | cytosol | - | - | -
CDP abequose synthase | H+ + NADH + CDP-4-dehydro-3-6-dideoxy-D-glucose -> NAD+ + CDP-abequose | cytosol | - | - | -
Glucose-1-phosphate thymidylyltransferase | DTTP + D-Glucose 1-phosphate + H+ -> DTDPglucose + Diphosphate | cytosol | 2.7.7.24 | WP_059036350.1 | -
DTDPglucose 4,6-dehydratase | DTDPglucose -> DTDP-4-dehydro-6-deoxy-D-glucose + H2O | cytosol | 4.2.1.46 | WP_020790387.1 or WP_059036352.1 | -
DTDP-4-dehydrorhamnose 3,5-epimerase | DTDP-4-dehydro-6-deoxy-D-glucose -> DTDP-4-dehydro-6-deoxy-L-mannose | cytosol | 5.1.3.13 | WP_059036348.1 | -
DTDP-4-dehydrorhamnose reductase | DTDP-4-dehydro-6-deoxy-L-mannose + H+ + NADPH -> DTDP-L-rhamnose + NADP+ | cytosol | 1.1.1.133 | WP_083533990.1 | -
UTP-glucose-1-phosphate uridylyltransferase (irreversible) | D-Glucose 1-phosphate + H+ + UTP -> Diphosphate + UDPglucose | cytosol | 2.7.7.9 | WP_053776866.1 | -
UDPglucose 6-dehydrogenase | H2O + 2 NAD+ + UDPglucose -> 3 H+ + 2 NADH + UDP-D-glucuronate | cytosol | 1.1.1.22 | WP_059039902.1 | -
Glutamine-fructose-6-phosphate transaminase | D-Fructose 6-phosphate + L-Glutamine -> D-Glucosamine 6-phosphate + L-Glutamate | cytosol | 2.6.1.16 | WP_059036170.1 or WP_059037646.1 | -
Phosphoglucosamine mutase | D-Glucosamine 1-phosphate <-> D-Glucosamine 6-phosphate | cytosol | 5.4.2.10 | WP_059037679.1 | -
Glutamate racemase | D-Glutamate <-> L-Glutamate | cytosol | 5.1.1.3 | WP_083533782.1 | -
Myo-inositol 1-phosphatase | H2O + 1D-myo-Inositol 1-phosphate -> Myo-Inositol + Phosphate | cytosol | 3.1.3.25 | WP_053777800.1 or WP_059036475.1 | -
O-antigen Acetyl-Transferase | Acetyl-CoA + Undecaprenyl diphosphate galactose-rhamnose-mannose-abequose -> CoA + Undecaprenyl diphosphate galactose-rhamnose-mannose-abequose-acetyl | cytosol | - | - | -
Undecaprenyl-diphosphatase | H2O + Undecaprenyl diphosphate -> H+ + Phosphate + Undecaprenyl phosphate | cytosol | - | WP_059038606.1 | -
GDP-mannose phyrophosphatase | GDP-D-mannose + H2O -> GMP + 2 H+ + D-Mannose 1-phosphate | cytosol | 3.6.1.21 | - | -
Mannose-1-phosphate guanylyltransferase (GDP) | GDP + H+ + D-Mannose 1-phosphate -> GDP-D-mannose + Phosphate | cytosol | 2.7.7.22 | WP_059036777.1 | -

Subsystem: Cell Envelope Biosynthesis